Glycosylphosphatidylinositol-anchor biosynthesis in Theileria annulata

Class: Glycolipid biosynthesis. Proteins placed by automatic annotation (unreviewed entries).

Other members. Genes: TA10130 (Q4U8T4), TA10880 (Q4U970), TA08865 (Q4U9E9), TA17465 (Q4UAV9), TA03530 (Q4UCJ0), TA11430 (Q4UDH5), TA15745 (Q4UFN4)
